One subsystem of AGORA2 Paeniclostridium sordellii R30684, a genome-scale metabolic model of Paeniclostridium sordellii R30684, version 2.01: 5 reactions and 8 genes.
Reactions are grouped by the subsystem they have in other AGORA2 strains.

- L-alanine + H+ + Pimeloyl-CoA <=> 8-Amino-7-oxononanoate + CO2 + CoA in the cytoplasm. 8-amino-7-oxononanoate synthase (EC 2.3.1.47), encoded by Paeniclostridium_sordellii_R30684__.RAST.CDS.3359. MetaNetX MNXR733.
- 8-Amino-7-oxononanoate + S-Adenosyl-L-methionine <=> S-Adenosyl-4-methylthio-2-oxobutanoate + 7,8-Diaminononanoate in the cytoplasm. adenosylmethionine-8-amino-7-oxononanoate transaminase (EC 2.6.1.62), encoded by Paeniclostridium_sordellii_R30684__.RAST.CDS.1121 or Paeniclostridium_sordellii_R30684__.RAST.CDS.2059. MetaNetX MNXR700.
- ATP + CO2 + 7,8-Diaminononanoate => ADP + Dethiobiotin + 3 H+ + phosphate in the cytoplasm. dethiobiotin synthase (EC 6.3.3.3), encoded by Paeniclostridium_sordellii_R30684__.RAST.CDS.1122. MetaNetX MNXR1455.
- S-Adenosyl-L-methionine + Dethiobiotin + Sulfur => Biotin + 5-Deoxyadenosine + H+ + L-methionine in the cytoplasm. Biotin synthase (EC 2.8.1.6), encoded by Paeniclostridium_sordellii_R30684__.RAST.CDS.1123. MetaNetX MNXR81823.
- Holocarboxylase (biotin covalent bound to Lys residue of apoC) + ATP + Bicarbonate => ADP + Carboxybiotin-carboxyl-carrier protein + H+ + phosphate in the cytoplasm. biotin-carboxyl-carrier-protein:carbon-dioxide ligase (ADP-forming), encoded by Paeniclostridium_sordellii_R30684__.RAST.CDS.3201 and unknown gene and Paeniclostridium_sordellii_R30684__.RAST.CDS.633 and Paeniclostridium_sordellii_R30684__.RAST.CDS.634.

Subsystem: Biotin metabolism